MapMan bin: RNA processing > organelle machinery > pre-RNA splicing > mitochondrial RNA splicing > splicing factor (ABO5)
Species: Zea mays
Database: MapMan bin assignment (MapMan store resource 537)
Identifier: 16.6.1.2.15
Parent bin: RNA processing > organelle machinery > pre-RNA splicing > mitochondrial RNA splicing

Genes assigned to this bin (1):
- LOC103654790 (pentatricopeptide repeat-containing protein At1g51965, mitochondrial)
